Arginine--tRNA ligase, cytoplasmic (RARS, UniProt A7YW98)

Organism: Bos taurus
EC: 6.1.1.19

Function
Forms part of a macromolecular complex that catalyzes the attachment of specific amino acids to cognate tRNAs during protein synthesis. Modulates the secretion of AIMP1 and may be involved in generation of the inflammatory cytokine EMAP2 from AIMP1.

Reactions catalysed
Adenosine triphosphate + L-Arginine + tRNA(Arg) => Adenosine monophosphate + Pyrophosphate + L-Arginyl-tRNA(Arg)